A KEGG organism pathway
Organism: Thiomicrospira aerophila (Prokaryotes > Bacteria > other Gammaproteobacteria > Thiomicrospira)
Genes are placed on KEGG's reference pathway by orthology. The organism may not use every step.

Genes
* THIAE_07245: flagellar hook-basal body protein FliE [K02408]
* THIAE_07240: flagellar M-ring protein FliF [K02409]
* THIAE_07235: flagellar motor switch protein FliG [K02410]
* THIAE_07230: hypothetical protein [K02411]
* THIAE_07225: flagellar protein FliI [K02412; EC 7.4.2.8]
* THIAE_07220: hypothetical protein [K02413]
* THIAE_07215: hypothetical protein [K02414]
* THIAE_07195: hypothetical protein [K02415]
* THIAE_07190: flagellar motor switch protein FliM [K02416]
* fliN (THIAE_07185): flagellar motor switch protein FliN [K02417]
* THIAE_07180: flagellar assembly protein FliO [K02418]
* THIAE_07175: flagellar biosynthesis protein FliP [K02419]
* fliQ (THIAE_07170): flagellar biosynthesis protein FliQ [K02420]
* THIAE_07165: flagellar biosynthesis protein FliR [K02421]
* flhA (THIAE_07150): flagellar biosynthesis protein FlhA [K02400]
* THIAE_07160: flagellar biosynthesis protein FlhB [K02401]
* THIAE_07845: hypothetical protein [K02386]
* flgB (THIAE_03885): flagellar basal body rod protein FlgB [K02387]
* flgC (THIAE_03890): flagellar basal body rod protein FlgC [K02388]
* THIAE_03895: flagellar hook capping protein [K02389]
* THIAE_03900: hypothetical protein [K02390]
* THIAE_07405: flagellar hook-basal body protein [K02391]
* flgG (THIAE_07400): flagellar basal body rod protein FlgG [K02392]
* THIAE_07395: flagellar L-ring protein FlgH [K02393]
* THIAE_07390: flagellar P-ring protein FlgI [K02394]
* THIAE_07385: hypothetical protein [K02395]
* THIAE_07380: hypothetical protein [K02396]
* THIAE_07375: hypothetical protein [K02397]
* THIAE_01945: hypothetical protein [K09860]
* THIAE_07285: flagellin [K02406]
* THIAE_08955: flagellin [K02406]
* THIAE_07270: hypothetical protein [K02407]
* THIAE_07265: hypothetical protein [K02422]
* THIAE_02945: flagellar motor protein MotA [K02556]
* THIAE_07205: flagellar motor protein MotA [K02556]
* THIAE_10400: hypothetical protein [K02556]
* THIAE_07200: flagellar motor protein MotB [K02557]
* THIAE_10395: hypothetical protein [K02557]
* THIAE_07850: anti-sigma-28 factor FlgM [K02398]
* THIAE_08610: RNA polymerase sigma factor RpoD [K03086]
* THIAE_04990: RNA polymerase factor sigma-54 [K03092]
* THIAE_07250: Fis family transcriptional regulator [K10943]
* THIAE_07135: RNA polymerase sigma 70 [K02405]

The pathway described above: Flagellar assembly - Thiomicrospira aerophila
KEGG pathway tao02040
Class: Cellular Processes > Cell motility
